# NIPAL4
Organism: Homo sapiens
Evidence: text mining, prediction, high-throughput screens or automatic expansion of pathway diagrams; not curated as such by hand
Identifier: Q0D2K0
Protein name: Magnesium transporter NIPA4

Text-mined or predicted regulation:
1. Transcription factors without a cited paper, each regulates transcription of NIPAL4: CBX2 [ReMap, DoRothEA confidence D]; CTCF, FOXA1, STAT1 [PAZAR, DoRothEA confidence D]; EP300, NFKB1, SPI1 [ENCODE-distal]; FOS [JASPAR, PAZAR, DoRothEA confidence C]; STAT3 [ENCODE-proximal]